Lipopolysaccharide biosynthesis in Marivibrio halodurans

Class: Bacterial outer membrane biogenesis. Proteins placed by automatic annotation (unreviewed entries).

Member: 3-deoxy-8-phosphooctulonate synthase (EC 2.5.1.55). Genes: kdsA (KAJ83_00550, A0A8J7SJ87)
  D-arabinose 5-phosphate + phosphoenolpyruvate + H2O = 3-deoxy-alpha-D-manno-2-octulosonate-8-phosphate + phosphate [RHEA:14053]
